Pathway: Carbon fixation pathways in prokaryotes - Actinomyces sp. Chiba101
KEGG pathway actc00720
Organism: Actinomyces sp. Chiba101 (Prokaryotes > Bacteria > Actinomycetota > Actinomyces)
Derived from the reference map by orthology, which does not show that the pathway is active here.
Class: Metabolism > Energy metabolism

Reactions
Succinate <=> Fumarate. Quinone + Succinate <=> Hydroquinone + Fumarate (R02164, EC 1.3.5.1). Catalysed by succinate dehydrogenase flavoprotein subunit: CHIBA101_0642; succinate dehydrogenase iron-sulfur subunit: CHIBA101_0643.
Fumarate <=> (S)-Malate. (S)-Malate <=> Fumarate + H2O (R01082, EC 4.2.1.2). Catalysed by fumarate hydratase, class II: CHIBA101_0855.
Pyruvate => Phosphoenolpyruvate. ATP + Pyruvate + Orthophosphate <=> AMP + Phosphoenolpyruvate + Diphosphate (R00206, EC 2.7.9.1). Catalysed by pyruvate, orthophosphate dikinase: CHIBA101_0447.
Oxaloacetate => (S)-Malate. (S)-Malate + NAD+ <=> Oxaloacetate + NADH + H+ (R00342, EC 1.1.1.37). Catalysed by malate dehydrogenase: CHIBA101_0785.

Other genes on the map
CHIBA101_0641: fumarate reductase subunit

Modules complete in this genome
Phosphate acetyltransferase-acetate kinase pathway, acetyl-CoA => acetate (M00579)
